L-asparagine biosynthesis in Xylanibacter rarus

Class: Amino-acid biosynthesis. Proteins placed by automatic annotation (unreviewed entries).

Sub-pathway: L-asparagine from L-aspartate (ammonia route)
Step 1 of 1: aspartate--ammonia ligase (EC 6.3.1.1). Genes: asnA (ACU52_12550, A0A8E1QZM8)
  L-aspartate + NH4(+) + ATP = L-asparagine + AMP + diphosphate + H(+) [RHEA:11372]
